A KEGG organism pathway
Organism: Cucumis sativus (cucumber) (Eukaryotes > Plants > Eudicots > Cucumber family)
Projected from a reference pathway through KEGG orthologs, so not all of it need apply to this organism.

## Interactions and regulation (reference wiring, genes placed by orthology)
* Key: -> activation, -| inhibition, => induced expression, =| repressed expression, --- binding, -+- dissociation, ..> indirect effect, -/- lost interaction, ... state change.
* 101212807 [ATR] phosphorylates 101221910 [FANCM]
* 101221910 [FANCM] --- 101206659 [APITD1]/101220269 [STRA13]
* 101210804 [TELO2] -> 101212807 [ATR]
* the complex of 101209930 [BLM]/101211021 [BLM] + 101222548 [RMI1] + 101218767 [RMI2] + 101209351 [TOP3]/101216022 [TOP3] --- 101221910 [FANCM]; 101207583 [RFA1] group (101207583 [RFA1], 101208545 [RFA1], 101211358 [RFA1], 101219981 [RFA2], 101220176 [RFA2], 101203835 [RPA3], 101205315 [RPA3])
* 101217839 [BRIP1]/101218075 [BRIP1] --- 101215906 [BRCA2]
* 101217839 [BRIP1]/101218075 [BRIP1] -> the complex of 101211816 [MLH1] + 101210654 [PMS2]
* 101215906 [BRCA2] -> 101216284 [RAD51L2]
* 101215906 [BRCA2] -> 101214733 [RAD51]
* 101211168 [FAN1] -> the complex of 101211816 [MLH1] + 101210654 [PMS2]

## Genes
* 101212807: serine/threonine-protein kinase ATR isoform X1 [K06640; EC 2.7.11.1]
* 101221910: DEAD-box ATP-dependent RNA helicase FANCM isoform X1 [K10896]
* 101206659: protein MHF1 homolog isoform X2 [K11511]
* 101220269: protein MHF2 homolog isoform X1 [K15360]
* 101210804: telomere length regulation protein TEL2 homolog isoform X1 [K11137]
* 101218371: WD repeat-containing protein 48 [K15361]
* 101215906: protein BREAST CANCER SUSCEPTIBILITY 2 homolog B isoform X1 [K08775]
* 101216284: DNA repair protein RAD51 homolog 3 isoform X1 [K10870]
* 101214733: DNA repair protein RAD51 homolog [K04482]
* 101217839: Fanconi anemia group J protein isoform X1 [K15362; EC 5.6.2.3]
* 101218075: Fanconi anemia group J protein-like isoform X1 [K15362; EC 5.6.2.3]
* 101211168: fanconi-associated nuclease 1 homolog isoform X1 [K15363; EC 3.1.21.-, 3.1.4.1]
* 101211816: DNA mismatch repair protein MLH1 isoform X2 [K08734]
* 101210654: DNA mismatch repair protein PMS1 [K10858]
* 101214381: DNA repair protein REV1 isoform X1 [K03515; EC 2.7.7.-]
* 101222413: LOW QUALITY PROTEIN: DNA polymerase zeta catalytic subunit [K02350; EC 2.7.7.7]
* 101207217: DNA polymerase eta [K03509; EC 2.7.7.7]
* 116404578: DNA polymerase eta-like [K03509; EC 2.7.7.7]
* 101212452: DNA polymerase kappa isoform X1 [K03511; EC 2.7.7.7]
* 101222548: recQ-mediated genome instability protein 1 isoform X1 [K10990]
* 101218767: recQ-mediated genome instability protein 2 isoform X2 [K15365]
* 101209351: DNA topoisomerase 3-alpha isoform X1 [K03165; EC 5.6.2.1]
* 101216022: DNA topoisomerase 3-beta isoform X1 [K03165; EC 5.6.2.1]
* 101209930: ATP-dependent DNA helicase Q-like 3 [K10901; EC 5.6.2.4]
* 101211021: ATP-dependent DNA helicase Q-like 4A isoform X1 [K10901; EC 5.6.2.4]
* 101207583: replication protein A 70 kDa DNA-binding subunit A [K07466]
* 101208545: replication protein A 70 kDa DNA-binding subunit B [K07466]
* 101211358: replication protein A 70 kDa DNA-binding subunit A [K07466]
* 101219981: replication protein A 32 kDa subunit B [K10739]
* 101220176: replication protein A 32 kDa subunit A [K10739]
* 101203835: replication protein A 14 kDa subunit B [K10740]
* 101205315: replication protein A 14 kDa subunit B [K10740]
* 101219408: crossover junction endonuclease MUS81 isoform X1 [K08991; EC 3.1.22.-]
* 101207337: crossover junction endonuclease EME1B [K10882; EC 3.1.22.-]
* 101210951: DNA repair endonuclease UVH1 [K10848; EC 3.1.-.-]
* 101213096: DNA excision repair protein ERCC-1 isoform X1 [K10849]
* 101204996: structure-specific endonuclease subunit SLX1 homolog [K15078; EC 3.6.1.-]
* 101220472: structure-specific endonuclease subunit SLX1 [K15078; EC 3.6.1.-]

The pathway described above: Fanconi anemia pathway - Cucumis sativus (cucumber)
KEGG pathway csv03460
Class: Genetic Information Processing > Replication and repair

The Fanconi anemia pathway is required for the efficient repair of damaged DNA, especially interstrand cross-links (ICLs). DNA ICL is directly recognized by FANCM and associated proteins, that recruit the FA core complex. The FA core complex monoubiquitinates FANCD2 and FANCI. The monoubiquitinated FANCD2/FANCI becomes an active form and interacts with a series of DNA repair proteins and facilitates downstream repair pathways. Fanconi anemia is caused by mutations in one of at least 13 FA genes and is characterized by congenital growth abnormalities, bone marrow failure and cancer predisposition.
